Pathway: O-Antigen nucleotide sugar biosynthesis - Sphingopyxis sp. J-6
KEGG pathway spjj00541
Organism: Sphingopyxis sp. J-6 (Prokaryotes > Bacteria > Alphaproteobacteria > Sphingopyxis)
Projected from a reference pathway through KEGG orthologs, so not all of it need apply to this organism.
Class: Metabolism > Glycan biosynthesis and metabolism

UDP-ManNAcA biosynthesis, UDP-GlcNAc => UDP-ManNAcA (module M01014, complete in this genome):
(1) UDP-N-acetyl-alpha-D-glucosamine <=> UDP-N-acetyl-D-mannosamine (R00420, EC 5.1.3.14). Catalysed by UDP-N-acetylglucosamine 2-epimerase (non-hydrolysing): wecB (V6U71_12130).
(2) UDP-N-acetyl-D-mannosamine => UDP-N-acetyl-D-mannosaminouronate. UDP-N-acetyl-D-mannosamine + 2 NAD+ + H2O <=> UDP-N-acetyl-D-mannosaminouronate + 2 NADH + 2 H+ (R03317, EC 1.1.1.336). Catalysed by UDP-N-acetyl-D-mannosaminuronic acid dehydrogenase: wecC (V6U71_12125).

Further reactions:
UDP-N-acetyl-alpha-D-glucosamine => UDP-2-acetamido-4-dehydro-2,6-dideoxyglucose. UDP-N-acetyl-alpha-D-glucosamine <=> UDP-2-acetamido-4-dehydro-2,6-dideoxyglucose + H2O (R10266, EC 4.2.1.135). Catalysed by UDP-N-acetylglucosamine 4,6-dehydratase: V6U71_12070.
UDP-glucose => UDP-glucuronate. UDP-glucose + H2O + 2 NAD+ <=> UDP-glucuronate + 2 NADH + 2 H+ (R00286, EC 1.1.1.22). Catalysed by UDPglucose 6-dehydrogenase: V6U71_18970.
GDP-4-amino-4,6-dideoxy-alpha-D-mannose => GDP-4-acetamido-4,6-dideoxy-alpha-D-mannose. Acetyl-CoA + GDP-4-amino-4,6-dideoxy-alpha-D-mannose <=> CoA + GDP-4-acetamido-4,6-dideoxy-alpha-D-mannose (R10514, EC 2.3.1.227). Catalysed by GDP-perosamine N-acetyltransferase: V6U71_12080.
D-Mannose 1-phosphate <=> GDP-mannose. GTP + D-Mannose 1-phosphate <=> Diphosphate + GDP-mannose (R00885, EC 2.7.7.13). Catalysed by mannose-1-phosphate guanylyltransferase: V6U71_10990, V6U71_13290.
D-Glucose 1-phosphate <=> UDP-glucose. UTP + D-Glucose 1-phosphate <=> Diphosphate + UDP-glucose (R00289, EC 2.7.7.9). Catalysed by UTP--glucose-1-phosphate uridylyltransferase: galU (V6U71_01240).
N-Acetyl-alpha-D-glucosamine 1-phosphate => UDP-N-acetyl-alpha-D-glucosamine. UTP + N-Acetyl-alpha-D-glucosamine 1-phosphate <=> Diphosphate + UDP-N-acetyl-alpha-D-glucosamine (R00416, EC 2.7.7.23). Catalysed by bifunctional UDP-N-acetylglucosamine pyrophosphorylase / glucosamine-1-phosphate N-acetyltransferase: glmU (V6U71_10765).

Modules complete in this genome:
UDP-ManNAcA biosynthesis, UDP-GlcNAc => UDP-ManNAcA (M01014)
